5-phospho-alpha-D-ribose 1-diphosphate biosynthesis in Moorella mulderi DSM 14980

Class: Metabolic intermediate biosynthesis. Proteins placed by automatic annotation (unreviewed entries).

Sub-pathway: 5-phospho-alpha-D-ribose 1-diphosphate from D-ribose 5-phosphate (route I)
Step 1 of 1: ribose-phosphate diphosphokinase (EC 2.7.6.1). Genes: prs (MOMUL_05630, A0A151B2F6)
  D-ribose 5-phosphate + ATP = 5-phospho-alpha-D-ribose 1-diphosphate + AMP + H(+) [RHEA:15609]

Not placed at a step:
Member: phosphopentomutase (EC 5.4.2.7). Genes: deoB (MOMUL_21930, A0A151AW53)
  2-deoxy-alpha-D-ribose 1-phosphate = 2-deoxy-D-ribose 5-phosphate [RHEA:27658]
  alpha-D-ribose 1-phosphate = D-ribose 5-phosphate [RHEA:18793]
